Pathway: Peptidoglycan biosynthesis - Janthinobacterium agaricidamnosum
KEGG pathway jag00550
Organism: Janthinobacterium agaricidamnosum (Prokaryotes > Bacteria > Betaproteobacteria > Janthinobacterium)
Projected from a reference pathway through KEGG orthologs, so not all of it need apply to this organism.
Class: Metabolism > Glycan biosynthesis and metabolism

Reactions
  UDP-N-acetyl-alpha-D-glucosamine => UDP-N-acetyl-3-(1-carboxyvinyl)-D-glucosamine. Phosphoenolpyruvate + UDP-N-acetyl-alpha-D-glucosamine <=> UDP-N-acetyl-3-(1-carboxyvinyl)-D-glucosamine + Orthophosphate (R00660, EC 2.5.1.7). Catalysed by UDP-N-acetylglucosamine 1-carboxyvinyltransferase: murA (GJA_68).
  UDP-N-acetyl-3-(1-carboxyvinyl)-D-glucosamine => UDP-N-acetylmuramate. UDP-N-acetylmuramate + NAD+ <=> UDP-N-acetyl-3-(1-carboxyvinyl)-D-glucosamine + NADH + H+ (R03191, EC 1.3.1.98). Catalysed by UDP-N-acetylmuramate dehydrogenase: murB (GJA_3913).
  UDP-N-acetylmuramate => UDP-N-acetylmuramoyl-L-alanine. ATP + UDP-N-acetylmuramate + L-Alanine <=> ADP + Orthophosphate + UDP-N-acetylmuramoyl-L-alanine (R03193, EC 6.3.2.8). Catalysed by UDP-N-acetylmuramate--alanine ligase: murC (GJA_4474).
  UDP-N-acetylmuramoyl-L-alanine => UDP-N-acetylmuramoyl-L-alanyl-D-glutamate. ATP + UDP-N-acetylmuramoyl-L-alanine + D-Glutamate <=> ADP + Orthophosphate + UDP-N-acetylmuramoyl-L-alanyl-D-glutamate (R02783, EC 6.3.2.9). Catalysed by UDP-N-acetylmuramoylalanine--D-glutamate ligase: murD (GJA_4477).
  UDP-N-acetylmuramoyl-L-alanyl-gamma-D-glutamyl-L-lysine + D-Alanyl-D-alanine => UDPMurNAc(oyl-L-Ala-D-gamma-Glu-L-Lys-D-Ala-D-Ala). ATP + UDP-N-acetylmuramoyl-L-alanyl-gamma-D-glutamyl-L-lysine + D-Alanyl-D-alanine <=> ADP + Orthophosphate + UDPMurNAc(oyl-L-Ala-D-gamma-Glu-L-Lys-D-Ala-D-Ala) (R04573, EC 6.3.2.10). Catalysed by UDP-N-acetylmuramoyl-tripeptide--D-alanyl-D-alanine ligase: murF (GJA_4479).
  UDPMurNAc(oyl-L-Ala-D-gamma-Glu-L-Lys-D-Ala-D-Ala) + di-trans,poly-cis-Undecaprenyl phosphate => MurAc(oyl-L-Ala-D-gamma-Glu-L-Lys-D-Ala-D-Ala)-diphospho-undecaprenol. UDPMurNAc(oyl-L-Ala-D-gamma-Glu-L-Lys-D-Ala-D-Ala) + di-trans,poly-cis-Undecaprenyl phosphate <=> UMP + MurAc(oyl-L-Ala-D-gamma-Glu-L-Lys-D-Ala-D-Ala)-diphospho-undecaprenol (R05629, EC 2.7.8.13). Catalysed by phospho-N-acetylmuramoyl-pentapeptide-transferase: mraY (GJA_4478).
  MurAc(oyl-L-Ala-D-gamma-Glu-L-Lys-D-Ala-D-Ala)-diphospho-undecaprenol => Undecaprenyl-diphospho-N-acetylmuramoyl-(N-acetylglucosamine)-L-alanyl-gamma-D-glutamyl-L-lysyl-D-alanyl-D-alanine. MurAc(oyl-L-Ala-D-gamma-Glu-L-Lys-D-Ala-D-Ala)-diphospho-undecaprenol + UDP-N-acetyl-alpha-D-glucosamine <=> Undecaprenyl-diphospho-N-acetylmuramoyl-(N-acetylglucosamine)-L-alanyl-gamma-D-glutamyl-L-lysyl-D-alanyl-D-alanine + UDP (R05662, EC 2.4.1.227). Catalysed by UDP-N-acetylglucosamine--N-acetylmuramyl-(pentapeptide) pyrophosphoryl-undecaprenol N-acetylglucosamine transferase: murG (GJA_4475).
  UDP-N-acetylmuramoyl-L-alanyl-D-glutamate => UDP-N-acetylmuramoyl-L-alanyl-gamma-D-glutamyl-meso-2,6-diaminopimelate. ATP + UDP-N-acetylmuramoyl-L-alanyl-D-glutamate + meso-2,6-Diaminoheptanedioate <=> ADP + Orthophosphate + UDP-N-acetylmuramoyl-L-alanyl-gamma-D-glutamyl-meso-2,6-diaminopimelate (R02788, EC 6.3.2.13). Catalysed by UDP-N-acetylmuramoyl-L-alanyl-D-glutamate--2,6-diaminopimelate ligase: murE (GJA_4480).
  UDP-N-acetylmuramoyl-L-alanyl-gamma-D-glutamyl-meso-2,6-diaminopimelate + D-Alanyl-D-alanine => UDP-N-acetylmuramoyl-L-alanyl-D-glutamyl-6-carboxy-L-lysyl-D-alanyl-D-alanine. ATP + UDP-N-acetylmuramoyl-L-alanyl-gamma-D-glutamyl-meso-2,6-diaminopimelate + D-Alanyl-D-alanine <=> ADP + Orthophosphate + UDP-N-acetylmuramoyl-L-alanyl-D-glutamyl-6-carboxy-L-lysyl-D-alanyl-D-alanine (R04617, EC 6.3.2.10). Catalysed by UDP-N-acetylmuramoyl-tripeptide--D-alanyl-D-alanine ligase: murF.
  UDP-N-acetylmuramoyl-L-alanyl-D-glutamyl-6-carboxy-L-lysyl-D-alanyl-D-alanine + di-trans,poly-cis-Undecaprenyl phosphate => Undecaprenyl-diphospho-N-acetylmuramoyl-L-alanyl-D-glutamyl-meso-2,6-diaminopimeloyl-D-alanyl-D-alanine. UDP-N-acetylmuramoyl-L-alanyl-D-glutamyl-6-carboxy-L-lysyl-D-alanyl-D-alanine + di-trans,poly-cis-Undecaprenyl phosphate <=> UMP + Undecaprenyl-diphospho-N-acetylmuramoyl-L-alanyl-D-glutamyl-meso-2,6-diaminopimeloyl-D-alanyl-D-alanine (R05630, EC 2.7.8.13). Catalysed by phospho-N-acetylmuramoyl-pentapeptide-transferase: mraY.
  Undecaprenyl-diphospho-N-acetylmuramoyl-L-alanyl-D-glutamyl-meso-2,6-diaminopimeloyl-D-alanyl-D-alanine => Undecaprenyl-diphospho-N-acetylmuramoyl-(N-acetylglucosamine)-L-alanyl-D-glutamyl-meso-2,6-diaminopimeloyl-D-alanyl-D-alanine. Undecaprenyl-diphospho-N-acetylmuramoyl-L-alanyl-D-glutamyl-meso-2,6-diaminopimeloyl-D-alanyl-D-alanine + UDP-N-acetyl-alpha-D-glucosamine <=> Undecaprenyl-diphospho-N-acetylmuramoyl-(N-acetylglucosamine)-L-alanyl-D-glutamyl-meso-2,6-diaminopimeloyl-D-alanyl-D-alanine + UDP (R05032, EC 2.4.1.227). Catalysed by UDP-N-acetylglucosamine--N-acetylmuramyl-(pentapeptide) pyrophosphoryl-undecaprenol N-acetylglucosamine transferase: murG.
  UDP-N-acetyl-3-(1-carboxyvinyl)-D-glucosamine => UDP-N-acetylmuramate. UDP-N-acetylmuramate + NADP+ <=> UDP-N-acetyl-3-(1-carboxyvinyl)-D-glucosamine + NADPH + H+ (R03192, EC 1.3.1.98). Catalysed by UDP-N-acetylmuramate dehydrogenase: murB.
  D-Alanine <=> D-Alanyl-D-alanine. ATP + 2 D-Alanine <=> ADP + Orthophosphate + D-Alanyl-D-alanine (R01150, EC 6.3.2.4). Catalysed by D-alanine-D-alanine ligase: ddl (GJA_4473).
  trans,trans-Farnesyl diphosphate => di-trans,poly-cis-Undecaprenyl diphosphate. trans,trans-Farnesyl diphosphate + 8 Isopentenyl diphosphate <=> di-trans,poly-cis-Undecaprenyl diphosphate + 8 Diphosphate (R06447, EC 2.5.1.31). Catalysed by undecaprenyl diphosphate synthase: uppS (GJA_2797).
  di-trans,poly-cis-Undecaprenyl diphosphate => di-trans,poly-cis-Undecaprenyl phosphate. di-trans,poly-cis-Undecaprenyl diphosphate + H2O <=> di-trans,poly-cis-Undecaprenyl phosphate + Orthophosphate (R05627, EC 3.6.1.27). Catalysed by undecaprenyl-diphosphatase: uppP (GJA_436).

Other genes on the map
  mtgA (GJA_759): monofunctional biosynthetic peptidoglycan transglycosylase [K03814; EC 2.4.99.28]
  mrcA (GJA_2159): mrcA; penicillin-binding 1 (Peptidoglycan synthetase) transmembrane protein [K05366; EC 2.4.99.28, 3.4.16.4]
  GJA_2290: transglycosylase family protein [K05366; EC 2.4.99.28, 3.4.16.4]
  mrcA (GJA_4903): mrcA; penicillin-binding 1 (Peptidoglycan synthetase) transmembrane protein [K05366; EC 2.4.99.28, 3.4.16.4]
  ftsW (GJA_4476): cell division protein FtsW [K03588; EC 2.4.99.28]
  mrdB (GJA_4649): rod shape-determining protein RodA [K05837; EC 2.4.99.28]
  mrdA (GJA_4650): penicillin-binding protein 2 [K05515; EC 3.4.16.4]
  GJA_4481: penicillin binding transpeptidase domain protein [K03587; EC 3.4.16.4]
  GJA_245: D-alanyl-D-alanine carboxypeptidase family protein [K07258; EC 3.4.16.4]
  dacB (GJA_35): D-alanyl-D-alanine carboxypeptidase/D-alanyl-D-alanine-endopeptidase [K07259; EC 3.4.16.4, 3.4.21.-]
